Path2Models BMID000000141967: Fatty acid degradation
Organism: Aedes aegypti
34 reactions and 31 genes.
The model assigns no subsystems; reactions are grouped by the KEGG pathway of their KEGG reaction, so a group may be only a fragment of its pathway. Arrows are two-way because the pipeline did not curate directions.

1. myristoyl-CoA:acetylCoA C-myristoyltransferase, EC 2.3.1.155, 2.3.1.16, 2.3.1.9
   CoA + 3-oxopalmitoyl-CoA(4-) <-> acetyl-CoA(4-) + myristoyl-CoA(4-)  (intracellular)
   Genes: AaeL_AAEL002296 or AaeL_AAEL010697
   KEGG R03991

2. Lauroyl-CoA:acetyl-CoA C-acyltransferase, EC 2.3.1.155, 2.3.1.16, 2.3.1.9
   CoA + 3-oxotetradecanoyl-CoA <-> acetyl-CoA(4-) + lauroyl-CoA(4-)  (intracellular)
   Genes: AaeL_AAEL002296 or AaeL_AAEL010697
   KEGG R03858

3. Decanoyl-CoA:acetyl-CoA C-acyltransferase, EC 2.3.1.155, 2.3.1.16, 2.3.1.9
   CoA + 3-oxolauroyl-CoA <-> acetyl-CoA(4-) + decanoyl-CoA  (intracellular)
   Genes: AaeL_AAEL002296 or AaeL_AAEL010697
   KEGG R04742

4. Octanoyl-CoA:acetyl-CoA C-acyltransferase, EC 2.3.1.155, 2.3.1.16, 2.3.1.9
   CoA + 3-oxodecanoyl-CoA <-> acetyl-CoA(4-) + octanoyl-CoA(4-)  (intracellular)
   Genes: AaeL_AAEL002296 or AaeL_AAEL010697
   KEGG R03778

5. Hexanoyl-CoA:acetyl-CoA C-acyltransferase, EC 2.3.1.155, 2.3.1.16, 2.3.1.9
   CoA + 3-oxooctanoyl-CoA <-> acetyl-CoA(4-) + hexanoyl-CoA  (intracellular)
   Genes: AaeL_AAEL002296 or AaeL_AAEL010697
   KEGG R04747

6. butanoyl-CoA:acetyl-CoA C-butanoyltransferase, EC 2.3.1.155, 2.3.1.16, 2.3.1.9
   CoA + 3-oxohexanoyl-CoA <-> acetyl-CoA(4-) + butanoyl-CoA  (intracellular)
   Genes: AaeL_AAEL002296 or AaeL_AAEL010697 or AaeL_AAEL006634 or AaeL_AAEL006912
   KEGG R01177

7. Acetyl-CoA:acetyl-CoA C-acetyltransferase, EC 2.3.1.16, 2.3.1.9
   CoA + acetoacetyl-CoA(4-) <-> 2 acetyl-CoA(4-)  (intracellular)
   Genes: AaeL_AAEL006634 or AaeL_AAEL006912
   KEGG R00238

8. Butanoyl-CoA:oxygen 2-oxidoreductase, EC 1.3.3.6, 1.3.8.1, 1.3.8.7, 1.3.99.-, 1.3.99.2, 1.3.99.3
   H(+) + crotonoyl-CoA(4-) + FADH2 <-> H(+) + butanoyl-CoA + FAD  (intracellular)
   Genes: AaeL_AAEL007555 or LOC5564158 [AaeL_AAEL004137] or AaeL_AAEL005732 or AaeL_AAEL014452 or AaeL_AAEL000370 or AaeL_AAEL008574 or AaeL_AAEL008841
   KEGG R01175

9. Hexanoyl-CoA:(acceptor) 2,3-oxidoreductase, EC 1.3.3.6, 1.3.8.1, 1.3.8.7, 1.3.8.8, 1.3.99.-, 1.3.99.13, 1.3.99.2, 1.3.99.3
   H(+) + FADH2 + trans-hex-2-enoyl-CoA <-> H(+) + hexanoyl-CoA + FAD  (intracellular)
   Genes: AaeL_AAEL007555 or LOC5564158 [AaeL_AAEL004137] or AaeL_AAEL005732 or AaeL_AAEL014452 or AaeL_AAEL000370 or AaeL_AAEL008574 or AaeL_AAEL008841 or AaeL_AAEL003995
   KEGG R04751

10. Octanoyl-CoA:oxygen 2-oxidoreductase, EC 1.3.3.6, 1.3.8.7, 1.3.8.8, 1.3.99.-, 1.3.99.13, 1.3.99.3
   H(+) + octanoyl-CoA(4-) + FAD <-> H(+) + FADH2 + trans-oct-2-enoyl-CoA  (intracellular)
   Genes: AaeL_AAEL014452 or AaeL_AAEL000370 or AaeL_AAEL008574 or AaeL_AAEL008841 or AaeL_AAEL003995
   KEGG R03777

11. (S)-Hydroxyoctanoyl-CoA hydro-lyase, EC 4.2.1.17, 4.2.1.74
   H2O + trans-oct-2-enoyl-CoA <-> (S)-3-hydroxyoctanoyl-CoA  (intracellular)
   Genes: AaeL_AAEL003993 or AaeL_AAEL010146 or AaeL_AAEL015524
   KEGG R04746

12. (S)-hydroxyoctanoyl-CoA:NAD+ oxidoreductase, EC 1.1.1.211, 1.1.1.35
   H(+) + NADH(2-) + 3-oxooctanoyl-CoA <-> (S)-3-hydroxyoctanoyl-CoA + NAD(+)  (intracellular)
   Genes: AaeL_AAEL010146 or AaeL_AAEL015524 or AaeL_AAEL002841
   KEGG R04745

13. (S)-3-Hydroxyhexadecanoyl-CoA:NAD+ oxidoreductase, EC 1.1.1.211, 1.1.1.35
   H(+) + NADH(2-) + 3-oxopalmitoyl-CoA(4-) <-> NAD(+) + (S)-3-hydroxypalmitoyl-CoA  (intracellular)
   Genes: AaeL_AAEL010146 or AaeL_AAEL015524 or AaeL_AAEL002841
   KEGG R04737

14. (S)-3-Hydroxyhexadecanoyl-CoA hydro-lyase, EC 4.2.1.17, 4.2.1.74
   H2O + (E)-hexadec-2-enoyl-CoA <-> (S)-3-hydroxypalmitoyl-CoA  (intracellular)
   Genes: AaeL_AAEL003993 or AaeL_AAEL010146 or AaeL_AAEL015524
   KEGG R04738

15. (S)-3-Hydroxytetradecanoyl-CoA:NAD+ oxidoreductase, EC 1.1.1.211, 1.1.1.35
   H(+) + NADH(2-) + 3-oxotetradecanoyl-CoA <-> (S)-3-hydroxytetradecanoyl-CoA + NAD(+)  (intracellular)
   Genes: AaeL_AAEL010146 or AaeL_AAEL015524 or AaeL_AAEL002841
   KEGG R04739

16. (S)-3-Hydroxytetradecanoyl-CoA hydro-lyase, EC 4.2.1.17, 4.2.1.74
   H2O + trans-tetradec-2-enoyl-CoA <-> (S)-3-hydroxytetradecanoyl-CoA  (intracellular)
   Genes: AaeL_AAEL003993 or AaeL_AAEL010146 or AaeL_AAEL015524
   KEGG R04740

17. (S)-3-hydroxydodecanoyl-CoA:NAD+ oxidoreductase, EC 1.1.1.211, 1.1.1.35
   H(+) + NADH(2-) + 3-oxolauroyl-CoA <-> (S)-3-hydroxylauroyl-CoA + NAD(+)  (intracellular)
   Genes: AaeL_AAEL010146 or AaeL_AAEL015524 or AaeL_AAEL002841
   KEGG R04741

18. (S)-3-Hydroxydodecanoyl-CoA hydro-lyase, EC 4.2.1.17, 4.2.1.74
   H2O + trans-dodec-2-enoyl-CoA(4-) <-> (S)-3-hydroxylauroyl-CoA  (intracellular)
   Genes: AaeL_AAEL003993 or AaeL_AAEL010146 or AaeL_AAEL015524
   KEGG R04170

19. (S)-hydroxydecanoyl-CoA:NAD+ oxidoreductase, EC 1.1.1.211, 1.1.1.35
   H(+) + NADH(2-) + 3-oxodecanoyl-CoA <-> (S)-3-hydroxydecanoyl-CoA + NAD(+)  (intracellular)
   Genes: AaeL_AAEL010146 or AaeL_AAEL015524 or AaeL_AAEL002841
   KEGG R04743

20. (S)-Hydroxydecanoyl-CoA hydro-lyase, EC 4.2.1.17, 4.2.1.74
   H2O + trans-dec-2-enoyl-CoA <-> (S)-3-hydroxydecanoyl-CoA  (intracellular)
   Genes: AaeL_AAEL003993 or AaeL_AAEL010146 or AaeL_AAEL015524
   KEGG R04744

21. (S)-hydroxyhexanoyl-CoA:NAD+ oxidoreductase, EC 1.1.1.211, 1.1.1.35
   H(+) + NADH(2-) + 3-oxohexanoyl-CoA <-> (S)-3-hydroxyhexanoyl-CoA + NAD(+)  (intracellular)
   Genes: AaeL_AAEL010146 or AaeL_AAEL015524 or AaeL_AAEL002841
   KEGG R04748

22. (S)-Hydroxyhexanoyl-CoA hydro-lyase, EC 4.2.1.-, 4.2.1.17, 4.2.1.74
   H2O + trans-hex-2-enoyl-CoA <-> (S)-3-hydroxyhexanoyl-CoA  (intracellular)
   Genes: AaeL_AAEL003993 or AaeL_AAEL010146 or AaeL_AAEL015524
   KEGG R04749

23. (S)-3-Hydroxybutanoyl-CoA:NAD+ oxidoreductase, EC 1.1.1.157, 1.1.1.211, 1.1.1.35
   H(+) + NADH(2-) + acetoacetyl-CoA(4-) <-> (S)-3-hydroxybutanoyl-CoA(4-) + NAD(+)  (intracellular)
   Genes: AaeL_AAEL002841
   KEGG R01975

24. (S)-3-Hydroxybutanoyl-CoA hydro-lyase, EC 4.2.1.-, 4.2.1.116, 4.2.1.17, 4.2.1.55
   H2O + crotonoyl-CoA(4-) <-> (S)-3-hydroxybutanoyl-CoA(4-)  (intracellular)
   Genes: AaeL_AAEL003993 or AaeL_AAEL010146 or AaeL_AAEL015524
   KEGG R03026

25. primary_alcohol:NAD+ oxidoreductase, EC 1.1.1.1, 1.1.1.71
   H(+) + NADH(2-) + aldehyde <-> NAD(+) + a primary alcohol  (intracellular)
   Genes: AaeL_AAEL006458
   KEGG R00623, R07326

26. Aldehyde:NAD+ oxidoreductase, EC 1.2.1.3, 1.2.1.5
   H2O + aldehyde + NAD(+) <-> 2 H(+) + NADH(2-) + fatty acid anion  (intracellular)
   Genes: AaeL_AAEL009029 or AaeL_AAEL011756 or AaeL_AAEL014080
   KEGG R00538, R00631

27. Decanoyl-CoA:(acceptor) 2,3-oxidoreductase, EC 1.3.3.6, 1.3.8.7, 1.3.8.8, 1.3.99.-, 1.3.99.13, 1.3.99.3
   H(+) + FADH2 + trans-dec-2-enoyl-CoA <-> H(+) + decanoyl-CoA + FAD  (intracellular)
   Genes: AaeL_AAEL014452 or AaeL_AAEL000370 or AaeL_AAEL008574 or AaeL_AAEL008841 or AaeL_AAEL003995
   KEGG R04754

28. Lauroyl-CoA:(acceptor) 2,3-oxidoreductase, EC 1.3.3.6, 1.3.8.7, 1.3.8.8, 1.3.99.-, 1.3.99.13, 1.3.99.3
   H(+) + lauroyl-CoA(4-) + FAD <-> H(+) + FADH2 + trans-dodec-2-enoyl-CoA(4-)  (intracellular)
   Genes: AaeL_AAEL014452 or AaeL_AAEL000370 or AaeL_AAEL008574 or AaeL_AAEL008841 or AaeL_AAEL003995
   KEGG R03857

29. Tetradecanoyl-CoA:(acceptor) 2,3-oxidoreductase, EC 1.3.3.6, 1.3.8.7, 1.3.8.8, 1.3.8.9, 1.3.99.-, 1.3.99.13, 1.3.99.3
   H(+) + myristoyl-CoA(4-) + FAD <-> H(+) + FADH2 + trans-tetradec-2-enoyl-CoA  (intracellular)
   Genes: AaeL_AAEL014452 or AaeL_AAEL000370 or AaeL_AAEL008574 or AaeL_AAEL008841 or AaeL_AAEL004739 or AaeL_AAEL003995
   KEGG R03990

30. cis,cis-3,6-Dodecadienoyl-CoA delta3-cis-delta2-trans-isomerase, EC 5.3.3.8
   trans,cis-Lauro-2,6-dienoyl-CoA <-> cis,cis-3,6-Dodecadienoyl-CoA  (intracellular)
   Genes: AaeL_AAEL003709 or AaeL_AAEL004755
   KEGG R04756

31. Glutaryl-CoA:(acceptor) 2,3-oxidoreductase (decarboxylating), EC 1.3.8.6, 1.3.99.7
   H(+) + CO(2) + crotonoyl-CoA(4-) + FADH2 <-> 2 H(+) + glutaryl-CoA(5-) + FAD  (intracellular)
   Genes: AaeL_AAEL013642
   KEGG R02487

32. Palmitoyl-CoA:oxygen 2-oxidoreductase, EC 1.3.3.6, 1.3.8.7, 1.3.8.8, 1.3.8.9, 1.3.99.-, 1.3.99.13, 1.3.99.3
   H(+) + palmitoyl-CoA + FAD <-> H(+) + FADH2 + (E)-hexadec-2-enoyl-CoA  (intracellular)
   Genes: AaeL_AAEL014452 or AaeL_AAEL000370 or AaeL_AAEL008574 or AaeL_AAEL008841 or AaeL_AAEL004739 or AaeL_AAEL003995
   KEGG R01279

33. Palmitate:CoA ligase (AMP-forming), EC 6.2.1.12, 6.2.1.3
   diphosphate(3-) + AMP + palmitoyl-CoA <-> palmitate + CoA + ATP  (intracellular)
   Genes: AaeL_AAEL005740 or AaeL_AAEL009232 or AaeL_AAEL010991 or AaeL_AAEL001235 or AaeL_AAEL015038
   KEGG R01280

34. Palmitoyl-CoA:L-carnitine O-palmitoyltransferase, EC 2.3.1.21
   (R)-carnitine + palmitoyl-CoA <-> CoA + (S)-palmitoylcarnitine  (intracellular)
   Genes: AaeL_AAEL005458 or AaeL_AAEL007536
   KEGG R01923

Genes: AaeL_AAEL003993, AaeL_AAEL010146, AaeL_AAEL015524, AaeL_AAEL002841, AaeL_AAEL002296, AaeL_AAEL010697, AaeL_AAEL006634, AaeL_AAEL006912, AaeL_AAEL007555, LOC5564158, AaeL_AAEL005732, AaeL_AAEL014452, AaeL_AAEL000370, AaeL_AAEL008574, AaeL_AAEL008841, AaeL_AAEL003995, AaeL_AAEL003709, AaeL_AAEL004755, AaeL_AAEL006458, AaeL_AAEL013642, AaeL_AAEL004739, AaeL_AAEL009029, AaeL_AAEL011756, AaeL_AAEL014080, AaeL_AAEL005740, AaeL_AAEL009232, AaeL_AAEL010991, AaeL_AAEL001235, AaeL_AAEL015038, AaeL_AAEL005458, AaeL_AAEL007536